# Protein homeostasis > autophagy > phagophore expansion > ATG8/12-activating E1 protein (ATG7)

Organism: Triticum turgidum
Source: MapMan bin assignment (PLAZA 5.0)

Genes assigned to this bin (2):
- TRITD3Bv1G129870
- TRITD3Av1G145260

Identifier: 19.3.3.2
Parent bin: Protein homeostasis > autophagy > phagophore expansion
